Pathway: D-Amino acid metabolism - Pseudonocardia autotrophica
KEGG pathway paut00470
Organism: Pseudonocardia autotrophica (Prokaryotes > Bacteria > Actinomycetota > Pseudonocardia)
Derived from the reference map by orthology, which does not show that the pathway is active here.
Class: Metabolism > Metabolism of other amino acids

[Reactions]
- D-Arginine => 5-Guanidino-2-oxopentanoate. D-Arginine + Acceptor + H2O <=> 5-Guanidino-2-oxopentanoate + Ammonia + Reduced acceptor (R11018, EC 1.4.99.6). Catalysed by D-arginine dehydrogenase: Pdca_43650.
- cis-4-Hydroxy-D-proline => 1-Pyrroline-4-hydroxy-2-carboxylate. cis-4-Hydroxy-D-proline + Oxygen <=> 1-Pyrroline-4-hydroxy-2-carboxylate + Hydrogen peroxide (R04221, EC 1.4.3.3). Catalysed by D-amino-acid oxidase: Pdca_60840.
- D-Ornithine => 5-Amino-2-oxopentanoic acid. D-Ornithine + H2O + Oxygen <=> 5-Amino-2-oxopentanoic acid + Ammonia + Hydrogen peroxide (R02457, EC 1.4.3.3). Catalysed by D-amino-acid oxidase: Pdca_60840.
- D-Arginine => 5-Guanidino-2-oxopentanoate. D-Arginine + H2O + Oxygen <=> 5-Guanidino-2-oxopentanoate + Ammonia + Hydrogen peroxide (R02923, EC 1.4.3.3). Catalysed by D-amino-acid oxidase: Pdca_60840.
- L-Alanine <=> D-Alanine (R00401, EC 5.1.1.1). Catalysed by alanine racemase: alr (Pdca_57830).
- D-Alanine => D-Alanyl-D-alanine. ATP + 2 D-Alanine <=> ADP + Orthophosphate + D-Alanyl-D-alanine (R01150, EC 6.3.2.4). Catalysed by D-alanine-D-alanine ligase: ddlA_1 (Pdca_17990), ddlA_2 (Pdca_68260).
- D-Glutamine => D-Glutamate. D-Glutamine + H2O <=> D-Glutamate + Ammonia (R01579, EC 3.5.1.2). Catalysed by glutaminase: glsA (Pdca_21130), Pdca_33730, Pdca_33740; phosphoribosylformylglycinamidine synthase subunit PurQ / glutaminase: purQ (Pdca_04980).
- D-Glutamate => UDP-N-acetylmuramoyl-L-alanyl-D-glutamate. ATP + UDP-N-acetylmuramoyl-L-alanine + D-Glutamate <=> ADP + Orthophosphate + UDP-N-acetylmuramoyl-L-alanyl-D-glutamate (R02783, EC 6.3.2.9). Catalysed by UDP-N-acetylmuramoylalanine--D-glutamate ligase: murD (Pdca_42950).
- L-Glutamate <=> D-Glutamate (R00260, EC 5.1.1.3). Catalysed by glutamate racemase: murI (Pdca_14370).
- D-Phenylalanine => Phenylpyruvate. D-Phenylalanine + H2O + Quinone <=> Phenylpyruvate + Ammonia + Hydroquinone (R01374, EC 1.4.5.1). Catalysed by D-amino-acid dehydrogenase: Pdca_26660.
- D-Cysteine => Pyruvate. D-Cysteine + H2O <=> Hydrogen sulfide + Ammonia + Pyruvate (R01874, EC 4.4.1.15). Catalysed by D-cysteine desulfhydrase: Pdca_54790.
- D-Proline => 1-Pyrroline-2-carboxylate. D-Proline + Oxygen <=> 1-Pyrroline-2-carboxylate + Hydrogen peroxide (R02894, EC 1.4.3.3). Catalysed by D-amino-acid oxidase: Pdca_60840.
- LL-2,6-Diaminoheptanedioate <=> meso-2,6-Diaminoheptanedioate (R02735, EC 5.1.1.7). Catalysed by diaminopimelate epimerase: dapF (Pdca_20390).
- meso-2,6-Diaminoheptanedioate => L-Lysine. meso-2,6-Diaminoheptanedioate <=> L-Lysine + CO2 (R00451, EC 4.1.1.20). Catalysed by diaminopimelate decarboxylase: lysA_1 (Pdca_53070), lysA_2 (Pdca_55220).
